Organism: Tannerella forsythia 92A2, genome GCF_000238215.1 (Bacteroidota); 14 of 20 orthologous groups of one pathway present.

- PurF, Glutamine phosphoribosylpyrophosphate amidotransferase (COG0034; EC 2.4.2.14): BFO_RS11465 (WP_014225907.1, 633 aa)
- PurD, Phosphoribosylamine-glycine ligase (COG0151; EC 6.3.4.13): BFO_RS05145 (WP_014224593.1, 424 aa)
- PurN, Folate-dependent phosphoribosylglycinamide formyltransferase (COG0299; EC 2.1.2.2): BFO_RS04770 (WP_041591132.1, 195 aa)
- PurL1, Phosphoribosylformylglycinamidine (FGAM) synthase, synthetase domain (COG0046; EC 6.3.5.3): BFO_RS08740 (WP_014225327.1, 1226 aa)
- PurL2, Phosphoribosylformylglycinamidine (FGAM) synthase, glutamine amidotransferase domain (COG0047; EC 6.3.5.3): BFO_RS08740 (WP_014225327.1, 1226 aa)
- PurM, Phosphoribosylaminoimidazole (AIR) synthetase (COG0150; EC 6.3.3.1): BFO_RS05965 (WP_014224734.1, 388 aa)
- PurE, Phosphoribosylcarboxyaminoimidazole (NCAIR) mutase (COG0041; EC 5.4.99.18): BFO_RS04870 (WP_014224527.1, 168 aa)
- PurC, Phosphoribosylaminoimidazole-succinocarboxamide (SAICAR) synthase (COG0152; EC 6.3.2.6): BFO_RS12170 (WP_014226061.1, 315 aa)
- PurB, Adenylosuccinate lyase (COG0015; EC 4.3.2.2): BFO_RS00565 (WP_014223596.1, 447 aa)
- PurH, Phosphoribosylaminoimidazolecarboxamide formyltransferase (AICAR transformylase) (COG0138; EC 2.1.2.3): BFO_RS13840 (WP_014226414.1, 507 aa)
- PurA, Adenylosuccinate synthase (COG0104; EC 6.3.4.4): BFO_RS06660 (WP_014224878.1, 423 aa)
- GuaB, IMP dehydrogenase/GMP reductase (COG0516; EC 1.1.1.205): BFO_RS08915 (WP_014225364.1, 495 aa)
- GuaA1, GMP synthase, glutamine amidotransferase domain (COG0518; EC 6.3.5.2): BFO_RS01970 (WP_014223893.1, 506 aa)
- GuaA2, GMP synthase, PP-ATPase domain/subunit (COG0519; EC 6.3.5.2): BFO_RS01970 (WP_014223893.1, 506 aa)
Not found in this genome: PurT (COG0027), PurU (COG0788), PurS (COG1828), PurK (COG0026), PurP (COG1759), PurO (COG3363)

Pathway or system: Purine biosynthesis.
